Putative Transporters in Nocardia amikacinitolerans NBRC 108937
Subsystem of EMBL GEMs Nocardia amikacinitolerans NBRC 108937, a genome-scale metabolic model of Nocardia amikacinitolerans NBRC 108937. It holds 4 reactions and 1 gene.
The model file names no subsystems; reactions are grouped by the subsystem or pathway that their identifiers have in BiGG, VMH, KEGG or MetaCyc, so a group may be only a fragment of its pathway.

1. D-glucarate transport via proton symport, reversible (GLCRt2r)
   D-Glucarate [extracellular space] + H+ [extracellular space] <-> D-Glucarate [cytosol] + H+ [cytosol]

2. 3-hydroxycinnamic acid transport via proton symport, reversible (HCINNMt2r)
   3-hydroxycinnamic acid [extracellular space] + H+ [extracellular space] <-> 3-hydroxycinnamic acid [cytosol] + H+ [cytosol]
   Genes: WP_067786652.1

3. 3-(3-hydroxyphenyl)propionate transport via proton symport, reversible (HPPPNt2r)
   3-(3-hydroxy-phenyl)propionate [extracellular space] + H+ [extracellular space] <-> 3-(3-hydroxy-phenyl)propionate [cytosol] + H+ [cytosol]
   Genes: WP_067786652.1

4. 3-phenylpropionate transport via proton symport, reversible (PPPNt2r)
   H+ [extracellular space] + Phenylpropanoate [extracellular space] <-> H+ [cytosol] + Phenylpropanoate [cytosol]